A KEGG organism pathway
Organism: Proteus columbae (Prokaryotes > Bacteria > Enterobacteria > Proteus)
The steps and any description are KEGG's general ones. This genome's genes are matched to them by orthology.
Only part of this genome's gene assignments is listed here.

## Reaction sequence 1
1) Sulfate <=> Adenylyl sulfate. ATP + Sulfate <=> Diphosphate + Adenylyl sulfate (R00529, EC 2.7.7.4). Catalysed by sulfate adenylyltransferase subunit 1: cysN (F1325_14640); sulfate adenylyltransferase subunit 2: cysD (F1325_14645).
2) Adenylyl sulfate => 3'-Phosphoadenylyl sulfate. ATP + Adenylyl sulfate <=> ADP + 3'-Phosphoadenylyl sulfate (R00509, EC 2.7.1.25). Catalysed by adenylylsulfate kinase: cysC (F1325_14635).
3) 3'-Phosphoadenylyl sulfate => Sulfite. Thioredoxin + 3'-Phosphoadenylyl sulfate <=> Thioredoxin disulfide + Sulfite + Adenosine 3',5'-bisphosphate (R02021, EC 1.8.4.8). Catalysed by phosphoadenosine phosphosulfate reductase: F1325_14655.
4) Sulfite <=> Hydrogen sulfide. Hydrogen sulfide + 3 NADP+ + 3 H2O <=> Sulfite + 3 NADPH + 3 H+ (R00858, EC 1.8.1.2). Catalysed by sulfite reductase (NADPH) flavoprotein alpha-component: cysJ (F1325_14665); sulfite reductase (NADPH) hemoprotein beta-component: cysI (F1325_14660).

## Reaction sequence 2
1) L-Serine => O-Acetyl-L-serine. L-Serine + Acetyl-CoA <=> O-Acetyl-L-serine + CoA (R00586, EC 2.3.1.30). Catalysed by serine O-acetyltransferase: cysE (F1325_00260), F1325_00265, F1325_06790.
2) O-Acetyl-L-serine + Hydrogen sulfide => L-Cysteine. O-Acetyl-L-serine + Hydrogen sulfide <=> L-Cysteine + Acetate (R00897, EC 2.5.1.47). Catalysed by cysteine synthase: cysK (F1325_12780).

## Further reactions
* 3'-Phosphoadenylyl sulfate => Adenylyl sulfate. 3'-Phosphoadenylyl sulfate + H2O <=> Adenylyl sulfate + Orthophosphate (R00508, EC 3.1.3.7). Catalysed by 3'(2'), 5'-bisphosphate nucleotidase: cysQ (F1325_01305).
* O-Succinyl-L-homoserine + Hydrogen sulfide => Succinate + L-Homocysteine. O-Succinyl-L-homoserine + Hydrogen sulfide <=> L-Homocysteine + Succinate (R01288, EC 2.5.1.48). Catalysed by cystathionine gamma-synthase: metB (F1325_00445).
* Hydrogen sulfide => Polysulfide. n Hydrogen sulfide + n Quinone <=> Polysulfide + n Hydroquinone (R10152, EC 1.8.5.4). Catalysed by sulfide:quinone oxidoreductase: F1325_14695.
* Dimethyl sulfoxide => Dimethyl sulfide. Dimethyl sulfide + Menaquinone + H2O <=> Dimethyl sulfoxide + Menaquinol (R09501, EC 1.8.5.3). Catalysed by anaerobic dimethyl sulfoxide reductase subunit A: F1325_09615, F1325_12100; anaerobic dimethyl sulfoxide reductase subunit B: dmsB (F1325_09620), dmsB (F1325_12105); anaerobic dimethyl sulfoxide reductase subunit C: F1325_09625, F1325_12110.
* Thiosulfate => Sulfite. Thiosulfate + Cyanide ion <=> Sulfite + Thiocyanate (R01931, EC 2.8.1.1). Catalysed by thiosulfate/3-mercaptopyruvate sulfurtransferase: sseA (F1325_05545); thiosulfate sulfurtransferase: glpE (F1325_18075).
* Thiosulfate <=> Hydrogen sulfide + Sulfite. Thiosulfate + Menaquinol <=> Sulfite + Hydrogen sulfide + Menaquinone (R10149, EC 1.8.5.5). Catalysed by thiosulfate reductase / polysulfide reductase chain A: phsA (F1325_12680); thiosulfate reductase electron transport protein: F1325_12685; thiosulfate reductase cytochrome b subunit: F1325_03255, F1325_12690.
* Tetrathionate => Thiosulfate. Tetrathionate + 2 e- <=> 2 Thiosulfate (R10150). Catalysed by tetrathionate reductase subunit A: ttrA (F1325_11955); tetrathionate reductase subunit B: ttrB (F1325_11965); tetrathionate reductase subunit C: ttrC (F1325_11960).
* L-Homoserine => O-Succinyl-L-homoserine. Succinyl-CoA + L-Homoserine <=> CoA + O-Succinyl-L-homoserine (R01777, EC 2.3.1.46). Catalysed by homoserine O-succinyltransferase/O-acetyltransferase: metA (F1325_17325).

## Other genes on the map
* cysA (F1325_12805): sulfate/thiosulfate ABC transporter ATP-binding protein CysA [K02045; EC 7.3.2.3]
* cysT (F1325_12815): sulfate\/thiosulfate ABC transporter permease CysT [K02046]
* cysW (F1325_12810): sulfate\/thiosulfate ABC transporter permease CysW [K02047]
* F1325_12820: sulfate ABC transporter substrate-binding protein [K02048]
* F1325_00350: sulfate ABC transporter substrate-binding protein [K23163]

This pathway is Sulfur metabolism - Proteus columbae.
KEGG pathway pcol00920
Class: Metabolism > Energy metabolism

## Modules complete in this genome
* Cysteine biosynthesis, serine => cysteine (M00021)
* Assimilatory sulfate reduction, sulfate => H2S (M00176)
